MapMan bin: External stimuli response > virus > tobamovirus multiplication > replication host factor (TOM1)
Species: Trochodendron aralioides
Database: MapMan bin assignment (PLAZA 5.0)
Identifier: 26.11.2.1
Parent bin: External stimuli response > virus > tobamovirus multiplication

Genes assigned to this bin (6):
- TAR177G0001
- TAR381G0614
- TAR622G1287
- TAR625G1198
- TAR627G0516
- TAR629G0756
